Organism: Cardamine hirsuta
Source: MapMan bin assignment (PLAZA 5.0)

Genes assigned to this bin (2):
- CARHR134330
- CARHR165280

MapMan bin: Protein biosynthesis > ribosome biogenesis > large ribosomal subunit (LSU) > LSU proteome > component RPL23a
Identifier: 17.1.2.1.24
Parent bin: Protein biosynthesis > ribosome biogenesis > large ribosomal subunit (LSU) > LSU proteome
